MapMan bin: Cytoskeleton organisation > microfilament network > actin polymerisation > formin actin filament elongation factor activities > group-I formin
Species: Asparagus officinalis
Database: MapMan bin assignment (PLAZA 5.0)
Identifier: 20.2.2.6.1
Parent bin: Cytoskeleton organisation > microfilament network > actin polymerisation > formin actin filament elongation factor activities

Genes assigned to this bin (9):
evm.TU.AsparagusV1_02.497.V1.1, evm.TU.AsparagusV1_05.2345.V1.1, evm.TU.AsparagusV1_03.955.V1.1, evm.TU.AsparagusV1_08.1321.V1.1, evm.TU.AsparagusV1_08.2624.V1.1, evm.TU.AsparagusV1_10.1444.V1.1, evm.TU.AsparagusV1_04.1877.V1.1, evm.TU.AsparagusV1_07.3906.V1.1, evm.TU.AsparagusV1_06.1519.V1.1
